MapMan bin: Protein homeostasis > ubiquitin-proteasome system > N-degron pathways > Pro/N-degron pathway > GID ubiquitination complex > deubiquitinase component (GID6/UBP14)
Species: Allium sativum
Database: MapMan bin assignment (PLAZA 5.0)
Identifier: 19.2.1.3.1.6
Parent bin: Protein homeostasis > ubiquitin-proteasome system > N-degron pathways > Pro/N-degron pathway > GID ubiquitination complex

Genes assigned to this bin (1):
- Asa7G06889
